Cellulose degradation in Aspergillus pseudonomiae

Class: Glycan metabolism. Proteins placed by automatic annotation (unreviewed entries).

Other members. Genes: BDV37DRAFT_258592 (A0A5N6I5I5), BDV37DRAFT_84555 (A0A5N6IBH8), BDV37DRAFT_297194 (A0A5N7D2M2), BDV37DRAFT_296570 (A0A5N7D3Q0), BDV37DRAFT_273819 (A0A5N7D447), BDV37DRAFT_251019 (A0A5N7DBA7), BDV37DRAFT_99765 (A0A5N7DGQ9), BDV37DRAFT_269270 (A0A5N7DM12)
